Organism: Pseudohongiella acticola. Proteins placed by automatic annotation (unreviewed entries).

Member: phosphate acyltransferase (EC 2.3.1.274). Genes: plsX (PHACT_00950, A0A1E8CN51)
  a fatty acyl-[ACP] + phosphate = an acyl phosphate + holo-[ACP] [RHEA:42292]

Pathway: phospholipid metabolism (lipid metabolism) in Pseudohongiella acticola.
